Heme biosynthesis in Mycobacterium leprae TN

Genome GCF_000195855.1 (Actinomycetota); 9 of 14 orthologous groups present.

- GlnS, Glutamyl-tRNA synthetase (COG0008; EC 6.1.1.17): ML_RS08595 (WP_010908481.1, 502 aa)
- HemA, Glutamyl-tRNA reductase (COG0373; EC 1.2.1.70): ML_RS12430 (WP_010908887.1, 467 aa)
- HemL, Glutamate-1-semialdehyde aminotransferase (COG0001; EC 5.4.3.8): ML_RS12385 (WP_010908883.1, 446 aa)
- HemB, Delta-aminolevulinic acid dehydratase (porphobilinogen synthase) (COG0113; EC 4.2.1.24): ML_RS12415 (WP_010908884.1, 329 aa)
- HemC, Porphobilinogen deaminase (COG0181; EC 2.5.1.61): ML_RS12425 (WP_041323398.1, 315 aa)
- HemD, Uroporphyrinogen-III synthase (COG1587; EC 4.2.1.75): ML_RS12420 (WP_041323393.1, 558 aa)
- HemE, Uroporphyrinogen-III decarboxylase (COG0407; EC 4.1.1.37): ML_RS05165 (WP_010908093.1, 357 aa)
- HemY, Protoporphyrinogen IX oxidase (COG1232; EC 1.3.3.4): ML_RS05170 (WP_010908094.1, 451 aa)
- HemH, Protoheme ferro-lyase (ferrochelatase) (COG0276; EC 4.99.1.1): ML_RS09240 (WP_010908547.1, 336 aa)
Not found in this genome: HemF (COG0408), HemN (COG0635), FldA (COG0716), HemJ (COG1981), CysG2 (COG1648)
